Lysine degradation in Mycobacterium liflandii (strain 128FXT)
Subsystem of Path2Models BMID000000142098, a genome-scale metabolic model of Mycobacterium liflandii (strain 128FXT). It holds 7 reactions and 34 genes.
The model assigns no subsystems; reactions are grouped by the KEGG pathway of their KEGG reaction, so a group may be only a fragment of its pathway. Arrows are two-way because the pipeline did not curate directions.

- H(+) + NADH(2-) + acetoacetyl-CoA(4-) <-> (S)-3-hydroxybutanoyl-CoA(4-) + NAD(+) in the intracellular. (S)-3-Hydroxybutanoyl-CoA:NAD+ oxidoreductase (EC 1.1.1.157, 1.1.1.211, 1.1.1.35), encoded by MULP_04892 or MULP_00809 or MULP_01490. KEGG R01975.
- H2O + crotonoyl-CoA(4-) <-> (S)-3-hydroxybutanoyl-CoA(4-) in the intracellular. (S)-3-Hydroxybutanoyl-CoA hydro-lyase (EC 4.2.1.-, 4.2.1.116, 4.2.1.17, 4.2.1.55), encoded by MULP_00457 or MULP_01082 or MULP_01125 or MULP_01127 or MULP_01816 or MULP_02072 or MULP_02625 or MULP_03330 or MULP_04501 or MULP_04610 or MULP_04611 or MULP_04753 or MULP_04835 or MULP_04892 or MULP_05221 or MULP_05250 or MULP_05292. KEGG R03026.
- H(+) + NADH(2-) + crotonoyl-CoA(4-) <-> butanoyl-CoA + NAD(+) in the intracellular. Butanoyl-CoA:(acceptor) 2,3-oxidoreductase (EC 1.3.1.44, 1.3.8.1, 1.3.99.2), encoded by MULP_03874. KEGG R01171.
- CoA + acetoacetyl-CoA(4-) <-> 2 acetyl-CoA(4-) in the intracellular. Acetyl-CoA:acetyl-CoA C-acetyltransferase (EC 2.3.1.16, 2.3.1.9), encoded by MULP_00505 or MULP_02501 or MULP_04197 or MULP_04240 or MULP_04608 or MULP_04762 or MULP_04893 or MULP_05018 or MULP_05256 or MULP_05285 or MULP_05303. KEGG R00238.
- CO(2) + succinate(2-) + carnitine <-> 2-oxoglutarate + dioxygen + 4-(trimethylammonio)butanoate in the intracellular. 4-Trimethylammoniobutanoate,2-oxoglutarate:oxygen oxidoreductase (3-hydroxylating) (EC 1.14.11.1), encoded by MULP_00691. KEGG R02397.
- CO(2) + crotonoyl-CoA(4-) + a reduced electron-transfer flavoprotein <-> Electron-transferring flavoprotein + glutaryl-CoA(5-) in the intracellular. Glutaryl-CoA:(acceptor) 2,3-oxidoreductase (decarboxylating) (EC 1.3.8.6, 1.3.99.7), encoded by MULP_00697. KEGG R02488.
- dihydrolipoylprotein + glutaryl-CoA(5-) <-> CoA + [Dihydrolipoyllysine-residue succinyltransferase] S-glutaryldihydrolipoyllysine in the intracellular. Glutaryl-CoA:dihydrolipoamide S-succinyltransferase (EC 2.3.1.61), encoded by MULP_03493. KEGG R02571.

Genes: MULP_04892, MULP_00809, MULP_01490, MULP_00457, MULP_01082, MULP_01125, MULP_01127, MULP_01816, MULP_02072, MULP_02625, MULP_03330, MULP_04501, MULP_04610, MULP_04611, MULP_04753, MULP_04835, MULP_05221, MULP_05250, MULP_05292, MULP_00505, MULP_02501, MULP_04197, MULP_04240, MULP_04608, MULP_04762, MULP_04893, MULP_05018, MULP_05256, MULP_05285, MULP_05303, MULP_00691, MULP_00697, MULP_03493, MULP_03874